Lanosterol biosynthesis in Mucor saturninus

Class: Terpene metabolism. Proteins placed by automatic annotation (unreviewed entries).

Sub-pathway: lanosterol from farnesyl diphosphate
Step 1 of 3: squalene synthase (EC 2.5.1.21). Genes: INT47_010158 (A0A8H7V7J8)
  2 (2E,6E)-farnesyl diphosphate + NADPH + H(+) = squalene + 2 diphosphate + NADP(+) [RHEA:32295]
  2 (2E,6E)-farnesyl diphosphate + NADH + H(+) = squalene + 2 diphosphate + NAD(+) [RHEA:32299]
Step 2 of 3: squalene monooxygenase (EC 1.14.14.17). Genes: INT47_002776 (A0A8H7QXT8), INT47_000553 (A0A8H7RLV1)
  squalene + reduced [NADPH--hemoprotein reductase] + O2 = (S)-2,3-epoxysqualene + oxidized [NADPH--hemoprotein reductase] + H2O + H(+) [RHEA:25282]
